Pathway: DNA replication - Cajanus cajan (pigeon pea)
KEGG pathway ccaj03030
Organism: Cajanus cajan (pigeon pea) (Eukaryotes > Plants > Eudicots > Pea family)
The steps and any description are KEGG's general ones. This genome's genes are matched to them by orthology.
Class: Genetic Information Processing > Replication and repair

Genes:
109808685: single-stranded DNA-binding protein, mitochondrial [K03111]
POLGAMMA2 (109805203): DNA polymerase I B, chloroplastic/mitochondrial isoform X1 [K02335; EC 2.7.7.7]
109815120: DNA polymerase I A, chloroplastic/mitochondrial [K02335; EC 2.7.7.7]
109800998: replication protein A 70 kDa DNA-binding subunit A [K07466]
RPA70B (109808632): replication protein A 70 kDa DNA-binding subunit B [K07466]
109809736: replication protein A 70 kDa DNA-binding subunit A [K07466]
109817794: replication protein A 70 kDa DNA-binding subunit A [K07466]
109794257: proliferating cell nuclear antigen-like [K04802]
109804132: proliferating cell nuclear antigen [K04802]
109806086: proliferating cell nuclear antigen [K04802]
EMB2411 (109810280): DNA replication ATP-dependent helicase/nuclease DNA2 isoform X1 [K10742; EC 5.6.2.3, 3.1.-.-]
109809889: flap endonuclease 1 isoform X2 [K04799; EC 3.1.-.-]
LIG1 (109799007): DNA ligase 1 [K10747; EC 6.5.1.1, 6.5.1.6, 6.5.1.7]
109793828: DNA polymerase alpha catalytic subunit [K02320; EC 2.7.7.7]
ICU2 (109800912): DNA polymerase alpha catalytic subunit isoform X1 [K02320; EC 2.7.7.7]
POLA2 (109803529): DNA polymerase alpha subunit B [K02321]
POLA3 (109791452): DNA primase small subunit [K02684; EC 2.7.7.102]
109810388: probable DNA primase large subunit [K02685]
EMB2813 (109810711): probable DNA primase large subunit isoform X1 [K02685]
109817666: probable DNA primase large subunit isoform X1 [K02685]
109808737: DNA polymerase delta catalytic subunit isoform X1 [K02327; EC 2.7.7.7]
POLD2 (109796990): DNA polymerase delta small subunit [K02328]
POLD3 (109811908): LOW QUALITY PROTEIN: uncharacterized protein LOC109811908 [K03504]
POLD4 (109814516): DNA polymerase delta subunit 4 [K03505]
109798448: DNA polymerase epsilon catalytic subunit A isoform X1 [K02324; EC 2.7.7.7]
DPB2 (109812126): DNA polymerase epsilon subunit B [K02325; EC 2.7.7.7]
NF-YB11 (109798348): DNA polymerase epsilon subunit 3 [K02326; EC 2.7.7.7]
MCM2 (109807186): DNA replication licensing factor MCM2 [K02540; EC 5.6.2.3]
MCM3 (109813201): DNA replication licensing factor MCM3 [K02541; EC 5.6.2.3]
MCM4 (109798646): DNA replication licensing factor MCM4 [K02212; EC 5.6.2.3]
MCM5 (109815694): DNA replication licensing factor MCM5 isoform X1 [K02209; EC 5.6.2.3]
MCM6 (109812883): DNA replication licensing factor MCM6 isoform X1 [K02542; EC 5.6.2.3]
PRL (109814747): DNA replication licensing factor MCM7 [K02210; EC 5.6.2.3]
RPA2 (109788406): replication protein A 32 kDa subunit A [K10739]
109809317: replication protein A 32 kDa subunit B [K10739]
109795842: replication protein A 14 kDa subunit B [K10740]
109797839: replication protein A 14 kDa subunit B [K10740]
RFC1 (109814236): replication factor C subunit 1 isoform X1 [K10754]
EMB1968 (109797794): replication factor C subunit 2 isoform X1 [K10755]
RFC2 (109808291): replication factor C subunit 2 [K10755]
109800497: uncharacterized protein LOC109800497 [K10756]
RFC3 (109808603): replication factor C subunit 3 [K10756]
109810270: uncharacterized protein LOC109810270 [K10756]
EMB2775 (109818046): replication factor C subunit 3 [K10756]
109797059: ribonuclease H2 subunit A [K10743; EC 3.1.26.4]
109790249: ribonuclease H2 subunit B isoform X1 [K10744]
109811882: ribonuclease H2 subunit C [K10745]
